Organism: Leptospira dzoumogneensis. Proteins placed by automatic annotation (unreviewed entries).

Sub-pathway: chorismate from D-erythrose 4-phosphate and phosphoenolpyruvate
Step 2 of 7: 3-dehydroquinate synthase (EC 4.2.3.4). Genes: aroB (EHR06_09835, A0A4Z1AJS1)
  7-phospho-2-dehydro-3-deoxy-D-arabino-heptonate = 3-dehydroquinate + phosphate [RHEA:21968]
Step 4 of 7: shikimate dehydrogenase (NADP(+)) (EC 1.1.1.25). Genes: aroE (EHR06_03500, A0A4Z1AS49)
  shikimate + NADP(+) = 3-dehydroshikimate + NADPH + H(+) [RHEA:17737]
Step 5 of 7: shikimate kinase (EC 2.7.1.71). Genes: aroK (EHR06_08445, A0A4Z1AUY6)
  shikimate + ATP = 3-phosphoshikimate + ADP + H(+) [RHEA:13121]
Step 6 of 7: 3-phosphoshikimate 1-carboxyvinyltransferase (EC 2.5.1.19). Genes: aroA (EHR06_09890, A0A4Z1AD12)
  3-phosphoshikimate + phosphoenolpyruvate = 5-O-(1-carboxyvinyl)-3-phosphoshikimate + phosphate [RHEA:21256]
Step 7 of 7: chorismate synthase (EC 4.2.3.5). Genes: aroC (EHR06_16375, A0A4Z1AHT1)
  5-O-(1-carboxyvinyl)-3-phosphoshikimate = chorismate + phosphate [RHEA:21020]

Pathway: chorismate biosynthesis (metabolic intermediate biosynthesis) in Leptospira dzoumogneensis.
